A KEGG organism pathway
Organism: Paraburkholderia phymatum (Prokaryotes > Bacteria > Betaproteobacteria > Paraburkholderia)
Derived from the reference map by orthology, which does not show that the pathway is active here.

Reaction sequence 1:
1) Acetyl-CoA + Oxaloacetate <=> Citrate. Citrate + CoA <=> Acetyl-CoA + H2O + Oxaloacetate (R00351, EC 2.3.3.1). Catalysed by citrate synthase: Bphy_0550, Bphy_5205, Bphy_4366.
2) Citrate <=> Isocitrate. Citrate <=> cis-Aconitate + H2O (R01325, EC 4.2.1.3). Catalysed by aconitate hydratase: Bphy_6878, Bphy_4352; aconitate hydratase 2 / 2-methylisocitrate dehydratase: Bphy_5855. Then: Isocitrate <=> cis-Aconitate + H2O (R01900, EC 4.2.1.3). Catalysed by aconitate hydratase: Bphy_6878, Bphy_4352; aconitate hydratase 2 / 2-methylisocitrate dehydratase: Bphy_5855. Alternatively: Citrate <=> Isocitrate (R01324, EC 4.2.1.3). Catalysed by aconitate hydratase: Bphy_6878, Bphy_4352; aconitate hydratase 2 / 2-methylisocitrate dehydratase: Bphy_5855.
3) Isocitrate => 2-Oxoglutarate. Isocitrate + NADP+ <=> Oxalosuccinate + NADPH + H+ (R01899, EC 1.1.1.42). Catalysed by isocitrate dehydrogenase: Bphy_5456, Bphy_0565. Then: Oxalosuccinate <=> 2-Oxoglutarate + CO2 (R00268, EC 1.1.1.42). Catalysed by isocitrate dehydrogenase: Bphy_5456, Bphy_0565. Alternatively: Isocitrate + NADP+ <=> 2-Oxoglutarate + CO2 + NADPH + H+ (R00267, EC 1.1.1.42). Catalysed by isocitrate dehydrogenase: Bphy_5456, Bphy_0565.
4) 2-Oxoglutarate + Enzyme N6-(lipoyl)lysine => [Dihydrolipoyllysine-residue succinyltransferase] S-succinyldihydrolipoyllysine. 2-Oxoglutarate + Thiamin diphosphate <=> 3-Carboxy-1-hydroxypropyl-ThPP + CO2 (R00621, EC 1.2.4.2). Catalysed by 2-oxoglutarate dehydrogenase E1 component: Bphy_1721, Bphy_6318. Then: 3-Carboxy-1-hydroxypropyl-ThPP + Enzyme N6-(lipoyl)lysine <=> [Dihydrolipoyllysine-residue succinyltransferase] S-succinyldihydrolipoyllysine + Thiamin diphosphate (R03316, EC 1.2.4.2). Catalysed by 2-oxoglutarate dehydrogenase E1 component: Bphy_1721, Bphy_6318. Alternatively: 2-Oxoglutarate + Enzyme N6-(lipoyl)lysine <=> [Dihydrolipoyllysine-residue succinyltransferase] S-succinyldihydrolipoyllysine + CO2 (R01700, EC 1.2.4.2). Catalysed by 2-oxoglutarate dehydrogenase E1 component: Bphy_1721, Bphy_6318.
5) [Dihydrolipoyllysine-residue succinyltransferase] S-succinyldihydrolipoyllysine <=> Succinyl-CoA + Enzyme N6-(dihydrolipoyl)lysine. Succinyl-CoA + Enzyme N6-(dihydrolipoyl)lysine <=> CoA + [Dihydrolipoyllysine-residue succinyltransferase] S-succinyldihydrolipoyllysine (R02570, EC 2.3.1.61). Catalysed by 2-oxoglutarate dehydrogenase E2 component (dihydrolipoamide succinyltransferase): Bphy_1720.
6) Enzyme N6-(dihydrolipoyl)lysine <=> Enzyme N6-(lipoyl)lysine. Enzyme N6-(dihydrolipoyl)lysine + NAD+ <=> Enzyme N6-(lipoyl)lysine + NADH + H+ (R07618, EC 1.8.1.4). Catalysed by dihydrolipoyl dehydrogenase: Bphy_5354, Bphy_1719, Bphy_1468.
7) Succinyl-CoA <=> Succinate. ATP + Succinate + CoA <=> ADP + Orthophosphate + Succinyl-CoA (R00405, EC 6.2.1.5). Catalysed by succinyl-CoA synthetase alpha subunit: Bphy_4692, Bphy_0444; succinyl-CoA synthetase beta subunit: Bphy_4693, Bphy_0443. Alternatively: Succinyl-CoA + Acetate <=> Acetyl-CoA + Succinate (R10343, EC 2.8.3.18). Catalysed by succinyl-CoA:acetate CoA-transferase: Bphy_5077.
8) Succinate <=> Fumarate. Quinone + Succinate <=> Hydroquinone + Fumarate (R02164, EC 1.3.5.1). Catalysed by succinate dehydrogenase flavoprotein subunit: Bphy_5588, Bphy_4363; succinate dehydrogenase iron-sulfur subunit: Bphy_5589, Bphy_4364; succinate dehydrogenase cytochrome b subunit: Bphy_5586, Bphy_4361; succinate dehydrogenase membrane anchor subunit: Bphy_5587, Bphy_4362.
9) Fumarate <=> (S)-Malate. (S)-Malate <=> Fumarate + H2O (R01082, EC 4.2.1.2). Catalysed by fumarate hydratase, class I: Bphy_1941; fumarate hydratase, class II: Bphy_0795.
10) (S)-Malate <=> Oxaloacetate. (S)-Malate + NAD+ <=> Oxaloacetate + NADH + H+ (R00342, EC 1.1.1.37). Catalysed by malate dehydrogenase: Bphy_4358.

Reaction sequence 2:
1) Pyruvate + Thiamin diphosphate => 2-(alpha-Hydroxyethyl)thiamine diphosphate. Pyruvate + Thiamin diphosphate <=> 2-(alpha-Hydroxyethyl)thiamine diphosphate + CO2 (R00014, EC 1.2.4.1). Catalysed by pyruvate dehydrogenase E1 component subunit alpha: Bphy_7029; pyruvate dehydrogenase E1 component subunit beta: Bphy_7030; pyruvate dehydrogenase E1 component: Bphy_7491, Bphy_1848, Bphy_1470.
2) 2-(alpha-Hydroxyethyl)thiamine diphosphate + Enzyme N6-(lipoyl)lysine <=> [Dihydrolipoyllysine-residue acetyltransferase] S-acetyldihydrolipoyllysine + Thiamin diphosphate (R03270, EC 1.2.4.1). Catalysed by pyruvate dehydrogenase E1 component subunit alpha: Bphy_7029; pyruvate dehydrogenase E1 component subunit beta: Bphy_7030; pyruvate dehydrogenase E1 component: Bphy_7491, Bphy_1848, Bphy_1470.
3) [Dihydrolipoyllysine-residue acetyltransferase] S-acetyldihydrolipoyllysine <=> Acetyl-CoA + Enzyme N6-(dihydrolipoyl)lysine. Acetyl-CoA + Enzyme N6-(dihydrolipoyl)lysine <=> CoA + [Dihydrolipoyllysine-residue acetyltransferase] S-acetyldihydrolipoyllysine (R02569, EC 2.3.1.12). Catalysed by pyruvate dehydrogenase E2 component (dihydrolipoyllysine-residue acetyltransferase): Bphy_3758, Bphy_7031, Bphy_1469.
  Alternative to steps 1-3: Pyruvate => Acetyl-CoA. Pyruvate + CoA + NAD+ <=> Acetyl-CoA + CO2 + NADH + H+ (R00209, EC 1.2.1.104). Catalysed by pyruvate dehydrogenase E1 component subunit alpha: Bphy_7029; pyruvate dehydrogenase E1 component subunit beta: Bphy_7030; pyruvate dehydrogenase E1 component: Bphy_7491, Bphy_1848, Bphy_1470; dihydrolipoyl dehydrogenase: Bphy_5354, Bphy_1719, Bphy_1468; pyruvate dehydrogenase E2 component (dihydrolipoyllysine-residue acetyltransferase): Bphy_3758, Bphy_7031, Bphy_1469.
4) Enzyme N6-(dihydrolipoyl)lysine <=> Enzyme N6-(lipoyl)lysine. Reaction R07618 (Bphy_5354, Bphy_1719, Bphy_1468), as in step 6 of reaction sequence 1.

Further reactions:
  Oxaloacetate => Phosphoenolpyruvate. GTP + Oxaloacetate <=> GDP + Phosphoenolpyruvate + CO2 (R00431, EC 4.1.1.32). Catalysed by phosphoenolpyruvate carboxykinase (GTP): Bphy_0030.
  Oxaloacetate => Phosphoenolpyruvate. ITP + Oxaloacetate <=> IDP + Phosphoenolpyruvate + CO2 (R00726, EC 4.1.1.32). Catalysed by phosphoenolpyruvate carboxykinase (GTP): Bphy_0030.

Name of this pathway: Citrate cycle (TCA cycle) - Paraburkholderia phymatum
KEGG pathway bph00020
Class: Metabolism > Carbohydrate metabolism

The citrate cycle (TCA cycle, Krebs cycle) is an important aerobic pathway for the final steps of the oxidation of carbohydrates and fatty acids. The cycle starts with acetyl-CoA, the activated form of acetate, derived from glycolysis and pyruvate oxidation for carbohydrates and from beta oxidation of fatty acids. The two-carbon acetyl group in acetyl-CoA is transferred to the four-carbon compound of oxaloacetate to form the six-carbon compound of citrate. In a series of reactions two carbons in citrate are oxidized to CO2 and the reaction pathway supplies NADH for use in the oxidative phosphorylation and other metabolic processes. The pathway also supplies important precursor metabolites including 2-oxoglutarate. At the end of the cycle the remaining four-carbon part is transformed back to oxaloacetate. According to the genome sequence data, many organisms seem to lack genes for the full cycle, but contain genes for specific segments.

Modules complete in this genome:
  Citrate cycle, first carbon oxidation, oxaloacetate => 2-oxoglutarate (M00010)
  Citrate cycle, second carbon oxidation, 2-oxoglutarate => oxaloacetate (M00011)
  Gluconeogenesis, oxaloacetate => fructose-6P (M00003)
  Citrate cycle (TCA cycle, Krebs cycle) (M00009)
  Pyruvate oxidation, pyruvate => acetyl-CoA (M00307)
  Methylcitrate cycle (M00982)
